AGORA2 Gordonia rubripertincta NBRC 101908: Starch and sucrose metabolism
Organism: Gordonia rubripertincta NBRC 101908
13 reactions and 8 genes.
Reactions are grouped by the subsystem they have in other AGORA2 strains.

1. Amylomaltase (maltotriose) (AMALT1), EC 2.4.1.25
   Maltose + maltotriose => D-glucose + Maltotetraose  (cytoplasm)
   Genes: g.23931.CDS.988

2. Maltose phosphorylase (MLTP4), EC 2.4.1.8
   Maltose + hydrogenphosphate <=> beta D-Glucose 1-phosphate + D-glucose  (cytoplasm)
   Genes: g.23931.CDS.4217 and g.23931.CDS.4217

3. alpha,alpha-Trehalose:orthophosphate beta-D-glucosyltransferase (TREGLUDR2), EC 2.4.1.64
   hydrogenphosphate + Trehalose <=> beta D-Glucose 1-phosphate + D-glucose  (cytoplasm)
   Genes: g.23931.CDS.4217 and g.23931.CDS.4217

4. Amylomaltase (maltotetraose) (AMALT2), EC 2.4.1.25
   Maltose + Maltotetraose => D-glucose + maltopentaose  (cytoplasm)
   Genes: g.23931.CDS.988

5. Amylomaltase (maltopentaose) (AMALT3), EC 2.4.1.25
   Maltose + maltopentaose => D-glucose + Maltohexaose  (cytoplasm)
   Genes: g.23931.CDS.988

6. Amylomaltase (maltohexaose) (AMALT4), EC 2.4.1.25
   Maltose + Maltohexaose => D-glucose + maltoheptaose  (cytoplasm)
   Genes: g.23931.CDS.988

7. beta-fructofuranosidase (FFSD), EC 3.2.1.26
   Water + Sucrose 6-phosphate => D-Fructose + D-Glucose 6-phosphate  (cytoplasm)

8. alpha,alpha-trehalose-phosphate synthase (UDP-forming) (TRE6PS), EC 2.4.1.15
   D-Glucose 6-phosphate + UDPglucose => proton + alpha,alpha-Trehalose 6-phosphate + UDP  (cytoplasm)
   Genes: g.23931.CDS.4218

9. trehalose-phosphatase (TRE6PP), EC 3.1.3.12
   Water + alpha,alpha-Trehalose 6-phosphate => hydrogenphosphate + Trehalose  (cytoplasm)
   Genes: g.23931.CDS.1245 or g.23931.CDS.4208

10. Alpha, Alpha-Trehalase (TREH), EC 3.2.1.28
   Water + Trehalose => 2 D-glucose  (cytoplasm)

11. glycogen phosphorylase (GLCP)
   Glycogen + hydrogenphosphate => D-Glucose 1-phosphate  (cytoplasm)
   Genes: g.23931.CDS.3155

12. 3 phospho D glyceroyl phosphate alpha D glucose 1 phosphate 6 phosphotransferase (G16BPS)
   3-Phospho-D-glyceroyl phosphate + D-Glucose 1-phosphate <=> 3-Phospho-D-glycerate + Alpha-D-Glucose 1,6-bisphosphate  (cytoplasm)
   Genes: g.23931.CDS.1994

13. Alpha-Glucosidase (MALT), EC 3.2.1.20
   Water + Maltose => 2 D-glucose  (cytoplasm)
   Genes: g.23931.CDS.2790